Fatty acids biosynthesis in Microvenator marinus V1718

Genome GCF_007993755.1 (Myxococcota); 11 of 15 orthologous groups present.

- AccB, Biotin carboxyl carrier protein (COG0511): FRD01_RS02625 (WP_146957382.1, 73 aa)
- AccC, Biotin carboxylase (COG0439; EC 6.3.4.14): FRD01_RS10970 (WP_146959553.1, 439 aa)
- FabH, 3-oxoacyl-[acyl-carrier-protein] synthase III (COG0332; EC 2.3.1.41;EC 2.3.1.180): FRD01_RS17360 (WP_146961874.1, 332 aa), FRD01_RS17690 (WP_146961996.1, 338 aa)
- FabG, 3-oxoacyl-[acyl-carrier-protein] reductase (COG1028; EC 1.1.1.100): FRD01_RS02815 (WP_146957451.1, 209 aa), FRD01_RS04260 (WP_249755996.1, 3050 aa), FRD01_RS05155 (WP_146958256.1, 258 aa), FRD01_RS08720 (WP_249756122.1, 2117 aa), FRD01_RS08980 (WP_146959054.1, 250 aa), FRD01_RS13835 (WP_146960584.1, 286 aa), FRD01_RS14280 (WP_146960750.1, 238 aa), FRD01_RS15385 (WP_146961157.1, 249 aa), FRD01_RS16635 (WP_146961619.1, 271 aa), FRD01_RS17085 (WP_146961778.1, 241 aa), FRD01_RS18530 (WP_146962398.1, 252 aa), FRD01_RS21980 (WP_146963085.1, 2405 aa), FRD01_RS23245 (WP_146963480.1, 677 aa)
- FabA, 3-hydroxymyristoyl/3-hydroxydecanoyl-[acyl carrier protein] dehydratase (COG0764; EC 4.2.1.59): FRD01_RS14295 (WP_146960756.1, 513 aa), FRD01_RS21985 (WP_146963086.1, 2458 aa)
- FabB, 3-oxoacyl-[acyl-carrier-protein] synthase (COG0304; EC 2.3.1.41): FRD01_RS04260 (WP_249755996.1, 3050 aa), FRD01_RS14265 (WP_146960744.1, 381 aa), FRD01_RS14285 (WP_146960752.1, 407 aa)
- PaaJ, Acetyl-CoA acetyltransferase (COG0183; EC 2.3.1.9): FRD01_RS06855 (WP_146958650.1, 391 aa), FRD01_RS07825 (WP_146958837.1, 419 aa), FRD01_RS08630 (WP_146958992.1, 436 aa), FRD01_RS23250 (WP_146963482.1, 383 aa)
- FadB, 3-hydroxyacyl-CoA dehydrogenase (COG1250; EC 1.1.1.35): FRD01_RS02140 (WP_146957208.1, 284 aa), FRD01_RS06850 (WP_146958649.1, 794 aa), FRD01_RS08635 (WP_146958993.1, 723 aa)
- CaiD, Enoyl-CoA hydratase/carnithine racemase (COG1024; EC 4.2.1.17;EC 4.2.1.149): FRD01_RS00585 (WP_146956657.1, 277 aa), FRD01_RS00925 (WP_146956778.1, 258 aa), FRD01_RS02135 (WP_146957206.1, 259 aa), FRD01_RS06850 (WP_146958649.1, 794 aa), FRD01_RS08635 (WP_146958993.1, 723 aa), FRD01_RS09445 (WP_146959145.1, 263 aa), FRD01_RS19630 (WP_249755764.1, 259 aa), FRD01_RS20415 (WP_146962789.1, 259 aa)
- CaiA, Acyl-CoA dehydrogenase (COG1960; EC 1.3.99.-): FRD01_RS02125 (WP_146957202.1, 263 aa), FRD01_RS02130 (WP_146957204.1, 365 aa), FRD01_RS02455 (WP_249755940.1, 605 aa), FRD01_RS06480 (WP_146958577.1, 385 aa), FRD01_RS07245 (WP_146958723.1, 384 aa), FRD01_RS09985 (WP_146959250.1, 743 aa), FRD01_RS10545 (WP_146959397.1, 567 aa), FRD01_RS12240 (WP_146960022.1, 382 aa), FRD01_RS12360 (WP_146960066.1, 595 aa), FRD01_RS18170 (WP_146962207.1, 615 aa), FRD01_RS21605 (WP_146963013.1, 382 aa), FRD01_RS23460 (WP_146963559.1, 587 aa), FRD01_RS23465 (WP_146963561.1, 392 aa)
- AcpP, Acyl carrier protein (COG0236): FRD01_RS00975 (WP_146956795.1, 1608 aa), FRD01_RS04260 (WP_249755996.1, 3050 aa), FRD01_RS14260 (WP_249755631.1, 176 aa), FRD01_RS20730 (WP_146962849.1, 237 aa), FRD01_RS21980 (WP_146963085.1, 2405 aa)
Not found in this genome: AccA (COG0825), AccD (COG0777), FabD (COG0331), FabI (COG0623)
